Pathway: Cationic antimicrobial peptide (CAMP) resistance - Salinivibrio costicola
KEGG pathway scot01503
Organism: Salinivibrio costicola (Prokaryotes > Bacteria > other Gammaproteobacteria > Salinivibrio)
Genes are placed on KEGG's reference pathway by orthology. The organism may not use every step.
Class: Human Diseases > Drug resistance: antimicrobial

Interactions and regulation (reference wiring, genes placed by orthology):
C18G peptide activates HBA18_07780 [phoQ].
HBA18_07780 [phoQ] activates HBA18_07775 [phoP].
sapA binds HBA18_05350 [sapB].
cpxA activates HBA18_00920 [cpxR].
HBA18_00920 [cpxR] induces expression of HBA18_12245 [amiABC], HBA18_13555 [ldtA_B_C_E], HBA18_01815 [degP], HBA18_13275 [dsbA] and HBA18_03740 [PPIA].
HBA18_05340 [sapD] binds HBA18_05350 [sapB].
HBA18_05335 [sapF] binds sapC.
HBA18_13125 [acrA]/HBA18_04550 [acrA]/HBA18_06255 [acrA] binds HBA18_13130 [acrB]/HBA18_06250 [acrB].
The complex of HBA18_13125 [acrA]/HBA18_04550 [acrA]/HBA18_06255 [acrA] + HBA18_13130 [acrB]/HBA18_06250 [acrB] binds tolC.
lpxA activates KDO2-lipid A.

Genes:
HBA18_07780: HAMP domain-containing protein [K07637; EC 2.7.13.3]
HBA18_07775: response regulator [K07660]
HBA18_15085: phosphoethanolamine--lipid A transferase [K03760; EC 2.7.8.43]
sapA (HBA18_05355): peptide ABC transporter substrate-binding protein SapA [K19226]
HBA18_05350: ABC transporter permease subunit [K19227]
sapC (HBA18_05345): peptide ABC transporter permease SapC [K19228]
HBA18_05340: ATP-binding cassette domain-containing protein [K19229]
HBA18_05335: ATP-binding cassette domain-containing protein [K19230]
cpxA (HBA18_00925): envelope stress sensor histidine kinase CpxA [K07640; EC 2.7.13.3]
HBA18_00920: response regulator [K07662]
HBA18_12245: LysM peptidoglycan-binding domain-containing protein [K01448; EC 3.5.1.28]
HBA18_13555: L,D-transpeptidase family protein [K19236]
HBA18_01815: Do family serine endopeptidase [K04771; EC 3.4.21.107]
HBA18_13275: thiol:disulfide interchange protein DsbA/DsbL [K03673; EC 1.8.4.15]
HBA18_03740: peptidyl-prolyl cis-trans isomerase [K03767; EC 5.2.1.8]
HBA18_13125: efflux RND transporter periplasmic adaptor subunit [K03585]
HBA18_04550: efflux RND transporter periplasmic adaptor subunit [K03585]
HBA18_06255: efflux RND transporter periplasmic adaptor subunit [K03585]
HBA18_13130: multidrug efflux RND transporter permease subunit [K18138]
HBA18_06250: MMPL family transporter [K18138]
tolC (HBA18_11650): outer membrane channel protein TolC [K12340]
lpxA (HBA18_03485): acyl-ACP--UDP-N-acetylglucosamine O-acyltransferase [K00677; EC 2.3.1.129]
